Pathway: Thiamine metabolism - Corallococcus coralloides
KEGG pathway ccx00730
Organism: Corallococcus coralloides (Prokaryotes > Bacteria > Myxococcota > Corallococcus)
Projected from a reference pathway through KEGG orthologs, so not all of it need apply to this organism.
Class: Metabolism > Metabolism of cofactors and vitamins

## Thiamine biosynthesis, prokaryotes, AIR (+ DXP/glycine) => TMP/TPP (module M00895, partly present)
1) Sulfur-carrier protein => Adenylyl-[sulfur-carrier protein]. Reaction R07459. No gene is listed for this step.
2) Adenylyl-[sulfur-carrier protein] => Thiocarboxy-[sulfur-carrier protein]. Reaction R07461. No gene is listed for this step.
3) New starting compound: Glycine => Iminoglycine. Glycine + Oxygen <=> Iminoglycine + Hydrogen peroxide (R07463, EC 1.4.3.19). Catalysed by glycine oxidase: thiO (COCOR_03705).
4) 1-Deoxy-D-xylulose 5-phosphate + Iminoglycine + Thiocarboxy-[sulfur-carrier protein] => 2-[(2R,5Z)-2-Carboxy-4-methylthiazol-5(2H)-ylidene]ethyl phosphate. 1-Deoxy-D-xylulose 5-phosphate + Iminoglycine + Thiocarboxy-[sulfur-carrier protein] <=> 2-[(2R,5Z)-2-Carboxy-4-methylthiazol-5(2H)-ylidene]ethyl phosphate + Sulfur-carrier protein + 2 H2O (R10247, EC 2.8.1.10). Catalysed by thiazole synthase: thiG (COCOR_03012).
5) 2-[(2R,5Z)-2-Carboxy-4-methylthiazol-5(2H)-ylidene]ethyl phosphate => 2-(2-Carboxy-4-methylthiazol-5-yl)ethyl phosphate. Reaction R09977. No gene is listed for this step.
6) New starting compound: Aminoimidazole ribotide => 4-Amino-2-methyl-5-(phosphooxymethyl)pyrimidine. Aminoimidazole ribotide + S-Adenosyl-L-methionine <=> 4-Amino-2-methyl-5-(phosphooxymethyl)pyrimidine + 5'-Deoxyadenosine + L-Methionine + Formate + CO (R03472, EC 4.1.99.17). Catalysed by phosphomethylpyrimidine synthase: thiC (COCOR_03701).
7) 4-Amino-2-methyl-5-(phosphooxymethyl)pyrimidine => 4-Amino-5-hydroxymethyl-2-methylpyrimidine diphosphate. ATP + 4-Amino-2-methyl-5-(phosphooxymethyl)pyrimidine <=> ADP + 4-Amino-5-hydroxymethyl-2-methylpyrimidine diphosphate (R04509, EC 2.7.4.7). Catalysed by hydroxymethylpyrimidine/phosphomethylpyrimidine kinase: thiD1 (COCOR_02404), thiD (COCOR_04106).
8) 4-Amino-5-hydroxymethyl-2-methylpyrimidine diphosphate + 2-(2-Carboxy-4-methylthiazol-5-yl)ethyl phosphate => Thiamin monophosphate. 4-Amino-5-hydroxymethyl-2-methylpyrimidine diphosphate + 2-(2-Carboxy-4-methylthiazol-5-yl)ethyl phosphate <=> Thiamin monophosphate + Diphosphate + CO2 (R10712, EC 2.5.1.3). Catalysed by thiamine-phosphate pyrophosphorylase: thiE (COCOR_02402), thiE1 (COCOR_03011).
9) Thiamin monophosphate => Thiamin diphosphate. ATP + Thiamin monophosphate <=> ADP + Thiamin diphosphate (R00617, EC 2.7.4.16). Catalysed by thiamine-monophosphate kinase: thiL (COCOR_07287).

## Thiamine salvage pathway, HMP/HET => TMP (module M00899, partly present)
1) 5-(2-Hydroxyethyl)-4-methylthiazole => 4-Methyl-5-(2-phosphooxyethyl)thiazole. Reaction R04448. No gene is listed for this step.
2) New starting compound: 4-Amino-5-hydroxymethyl-2-methylpyrimidine => 4-Amino-2-methyl-5-(phosphooxymethyl)pyrimidine. ATP + 4-Amino-5-hydroxymethyl-2-methylpyrimidine <=> ADP + 4-Amino-2-methyl-5-(phosphooxymethyl)pyrimidine (R03471, EC 2.7.1.49). Catalysed by hydroxymethylpyrimidine/phosphomethylpyrimidine kinase: thiD1, thiD.
3) 4-Amino-2-methyl-5-(phosphooxymethyl)pyrimidine => 4-Amino-5-hydroxymethyl-2-methylpyrimidine diphosphate. Reaction R04509 (thiD1, thiD), as in step 7 of module M00895.
4) 4-Amino-5-hydroxymethyl-2-methylpyrimidine diphosphate + 4-Methyl-5-(2-phosphooxyethyl)thiazole => Thiamin monophosphate. 4-Amino-5-hydroxymethyl-2-methylpyrimidine diphosphate + 4-Methyl-5-(2-phosphooxyethyl)thiazole <=> Diphosphate + Thiamin monophosphate (R03223, EC 2.5.1.3). Catalysed by thiamine-phosphate pyrophosphorylase: thiE, thiE1.

## Further reactions
* Thiamin monophosphate => Thiamine. Thiamin monophosphate + H2O <=> Thiamine + Orthophosphate (R02135, EC 3.1.3.100). Catalysed by ribosome biogenesis GTPase / thiamine phosphate phosphatase: rsgA2 (COCOR_07316).
* Thiamin diphosphate => Thiamin monophosphate. Thiamin diphosphate + H2O <=> Thiamin monophosphate + Orthophosphate (R00615, EC 3.6.1.-). Catalysed by ribosome biogenesis GTPase / thiamine phosphate phosphatase: rsgA2.
* Thiamin diphosphate => Thiamin triphosphate. Thiamin diphosphate + ADP <=> Thiamin triphosphate + AMP (R11319, EC 2.7.4.3). Catalysed by adenylate kinase: adk (COCOR_03064).
* Thiamine => 5-(2-Hydroxyethyl)-4-methylthiazole. Thiamine + Pyridine <=> Heteropyrithiamine + 5-(2-Hydroxyethyl)-4-methylthiazole (R02863, EC 2.5.1.2). Catalysed by thiamine pyridinylase: COCOR_04713.
* D-Glyceraldehyde 3-phosphate + Pyruvate => 1-Deoxy-D-xylulose 5-phosphate. Pyruvate + D-Glyceraldehyde 3-phosphate <=> 1-Deoxy-D-xylulose 5-phosphate + CO2 (R05636, EC 2.2.1.7). Catalysed by 1-deoxy-D-xylulose-5-phosphate synthase: dxs (COCOR_04847).
* [Enzyme]-cysteine + L-Cysteine => [Enzyme]-S-sulfanylcysteine. [Enzyme]-cysteine + L-Cysteine <=> [Enzyme]-S-sulfanylcysteine + L-Alanine (R07460, EC 2.8.1.7). Catalysed by cysteine desulfurase: iscS (COCOR_02459), nifS1 (COCOR_05075).
